Choline biosynthesis I

Organism: Solanum lycopersicum
Source: Plant Reactome R-SLY-1119556; GO: choline biosynthetic process (GO:0042425)

Inferred computationally, by protein orthology, from the curated rice pathway; names of forms and residue numbers follow that pathway's proteins.

Part of: Fatty acid and lipid metabolism

Steps in order:

1. L-serine->ethanolamine+CO2
L-Ser => ETA + CO2
Location: cytosol
Enzyme or catalyst: Homologues of Serine decarboxylase, carboxy-lyase activity (EC 4.1.1)
Where:
  L-Ser = L-serine zwitterion
  ETA = ethanolaminium(1+)
  Homologues of Serine decarboxylase = any of LOC101268488, LOC101262912, LOC101264847, LOC101248029, Solyc08g066250.3, AADC2, LOC101248599, Solyc08g066260.3, LOC101265461, AADC1A, LOC101249664
Next: step 2

2. ethanolamine+ATP->phosphoryl-ethanolamine+ADP
ETA + ATP => PETA + ADP
Location: cytosol
Enzyme or catalyst: LOC101258577, ethanolamine kinase activity (EC 2.7.1.82)
Where:
  PETA = O-phosphoethanolamine
Next: step 3

3. phosphoryl-ethanolamine+SAM->N-methylethanolamine phosphate+SAH
PETA + AdoMet => N-methylethanolamine phosphate + AdoHcy
Location: cytosol
Where:
  AdoMet = S-adenosyl-L-methionine zwitterion
  AdoHcy = S-adenosyl-L-homocysteine zwitterion
Next: step 4

4. N-methylethanolamine phosphate+SAM->N-dimethylethanolamine phosphate+SAH
N-methylethanolamine phosphate + AdoMet => N,N-dimethylethanolamine phosphate + AdoHcy
Location: cytosol
Enzyme or catalyst: Homologues of Phosphoethanolamine N-methyltransferase, phosphoethanolamine N-methyltransferase activity (EC 2.1.1.103)
Where:
  Homologues of Phosphoethanolamine N-methyltransferase = any of LOC101246730, Solyc03g118755.1, LOC101247110, LOC543681
Next: step 5

5. N-dimethylethanolamine phosphate+SAM->phosphoryl-choline+SAH
N,N-dimethylethanolamine phosphate + AdoMet => ChoP + AdoHcy
Location: cytosol
Where:
  ChoP = phosphocholine

Genes (16): AADC1A, AADC2, LOC101246730, LOC101247110, LOC101248029, LOC101248599, LOC101249664, LOC101258577, LOC101262912, LOC101264847, LOC101265461, LOC101268488, LOC543681, Solyc03g118755.1, Solyc08g066250.3, Solyc08g066260.3